MapMan bin: RNA biosynthesis > RNA polymerase III-dependent transcription
Species: Vanilla planifolia
Database: MapMan bin assignment (PLAZA 5.0)
Identifier: 15.4
Parent bin: RNA biosynthesis
Child terms with annotated genes: RNA biosynthesis > RNA polymerase III-dependent transcription > TATA-box-binding protein (TBP) (2); RNA biosynthesis > RNA polymerase III-dependent transcription > transcription factor (TFIIIa) (3); RNA biosynthesis > RNA polymerase III-dependent transcription > TFIIIb transcription factor complex (3); RNA biosynthesis > RNA polymerase III-dependent transcription > TFIIIc transcription factor complex (7); RNA biosynthesis > RNA polymerase III-dependent transcription > TFIIIe transcription factor complex (4); RNA biosynthesis > RNA polymerase III-dependent transcription > TFIIIf transcription factor heterodimer (4); RNA biosynthesis > RNA polymerase III-dependent transcription > regulatory protein (MAF1) (1)

RNA biosynthesis > RNA polymerase III-dependent transcription > TATA-box-binding protein (TBP) (2):
- HPP92_007933
- HPP92_019524

RNA biosynthesis > RNA polymerase III-dependent transcription > transcription factor (TFIIIa) (3):
HPP92_013244, HPP92_013254, HPP92_013255

RNA biosynthesis > RNA polymerase III-dependent transcription > TFIIIb transcription factor complex (3):
- HPP92_004334
- HPP92_008918
- HPP92_028201

RNA biosynthesis > RNA polymerase III-dependent transcription > TFIIIc transcription factor complex (7):
HPP92_015320, HPP92_013744, HPP92_011314, HPP92_018576, HPP92_011313, HPP92_001754, HPP92_009272

RNA biosynthesis > RNA polymerase III-dependent transcription > TFIIIe transcription factor complex (4):
HPP92_015034, HPP92_023992, HPP92_015113, HPP92_020192

RNA biosynthesis > RNA polymerase III-dependent transcription > TFIIIf transcription factor heterodimer (4):
- HPP92_026151
- HPP92_015988
- HPP92_017926
- HPP92_019067

RNA biosynthesis > RNA polymerase III-dependent transcription > regulatory protein (MAF1) (1):
HPP92_015449
